Shewanella carassii TUM17387
============================

Carbohydrate-active enzymes of this genome, by CAZy family (locus or protein name [GenBank protein]).
Taxonomy ID: 1987584
Lineage: cellular organisms; Bacteria; Pseudomonadati; Pseudomonadota; Gammaproteobacteria; Alteromonadales; Shewanellaceae; Shewanella
Glycoside Hydrolases (GH) in 18 proteins; GlycosylTransferases (GT) in 21 proteins; Polysaccharide Lyases (PL) in 1 proteins; Carbohydrate Esterases (CE) in 2 proteins; Carbohydrate-Binding Modules (CBM) in 4 proteins

GH3 (1): TUM17387_15350 (NagZ) [BCV66176.1]
GH20 (1): TUM17387_28180 (HexB) [BCV67459.1]
GH23 (4): TUM17387_21490 (SltY) [BCV66790.1]; TUM17387_38110 [BCV68452.1]; TUM17387_38190 [BCV68460.1]; TUM17387_25990 (MltF) [BCV67240.1]
GH23+CBM50+CBM50+CBM50 (1): TUM17387_21380 [BCV66779.1]
GH57 (1): TUM17387_13620 (fragment) [BCV66003.1]
GH63 (1): TUM17387_37930 [BCV68434.1]
GH73 (1): TUM17387_13970 (FlgJ) [BCV66038.1]
GH103 (3): TUM17387_18340 [BCV66475.1]; TUM17387_09780 (MltB) [BCV65619.1]; TUM17387_17330 [BCV66374.1]
GH108 (1): TUM17387_04570 (LyS) [BCV65098.1]
GHnc (4): TUM17387_19810 [BCV66622.1]; TUM17387_27210 [BCV67362.1]; TUM17387_09770 (RlpA) [BCV65618.1]; TUM17387_17850 (YceG) [BCV66426.1]
GT1 (1): TUM17387_34400 [BCV68081.1]
GT2 (3): TUM17387_00680 [BCV64709.1]; TUM17387_00710 [BCV64712.1]; TUM17387_36090 [BCV68250.1]
GT4 (6): TUM17387_00590 (WabH) [BCV64700.1]; TUM17387_14550 (fragment) [BCV66096.1]; TUM17387_14560 [BCV66097.1]; TUM17387_00640 [BCV64705.1]; TUM17387_19410 [BCV66582.1]; TUM17387_19380 [BCV66579.1]
GT9 (1): TUM17387_00570 (WaaC) [BCV64698.1]
GT19 (1): TUM17387_27380 (LpxB) [BCV67379.1]
GT28 (1): TUM17387_03640 (MurG) [BCV65005.1]
GT30 (1): TUM17387_00550 (KdtA) [BCV64696.1]
GT51 (4): TUM17387_35040 (PbpC) [BCV68145.1]; TUM17387_02440 (McrA) [BCV64885.1]; TUM17387_30280 (MrcB) [BCV67669.1]; TUM17387_07160 (MtgA) [BCV65357.1]
GT104 (1): TUM17387_19650 [BCV66606.1]
GT119 (2): TUM17387_03630 (FtsW) [BCV65004.1]; TUM17387_09790 (MrdB) [BCV65620.1]
PL12 (1): TUM17387_14520 (fragment) [BCV66093.1]
CE9 (1): TUM17387_28150 (NagA) [BCV67456.1]
CE11 (1): TUM17387_03690 (LpxC) [BCV65010.1]
CBM50 (3): TUM17387_06210 (AmiB) [BCV65262.1]; TUM17387_00270 [BCV64668.1]; TUM17387_12490 (NlpD) [BCV65890.1]